Flp/Tad pili in Chitinophaga agri H33E-04

Genome GCF_010093065.1 (Bacteroidota); 1 of 12 orthologous groups present.

- TadD, Flp/Tad pilus assembly pilotin TadD, contains TPR repeats (COG5010): GWR21_RS05415 (WP_162330752.1, 1100 aa), GWR21_RS15235 (WP_162332578.1, 362 aa), GWR21_RS30330 (WP_162335435.1, 391 aa)
Not found in this genome: CpaA (COG4960), CpaB (COG3745), CpaC (COG4964), CpaE (COG4963), CpaF (COG4962), Flp (COG3847), RcpB (COG6008), TadB (COG4965), TadC (COG2064), TadE (COG4961), TadF (COG6007)
